One subsystem of EMBL GEMs Novosphingobium lindaniclasticum LE124, a genome-scale metabolic model of Novosphingobium lindaniclasticum LE124: 16 reactions and 6 genes.
The model file names no subsystems; reactions are grouped by the subsystem or pathway that their identifiers have in BiGG, VMH, KEGG or MetaCyc, so a group may be only a fragment of its pathway.

reaction | equation | compartment | EC | gene rule | PMID
Lysine oxygenase | L-Lysine + O2 => CO2 + H+ + H2O + 5-Aminopentanamide | cytosol | 1.13.12.2 | - | -
APENTAMAH | H2O + 5-Aminopentanamide => 5-Aminopentanoate + Ammonia | cytosol | 3.5.1.30 | - | -
5-aminopentanoate:2-oxoglutarate aminotransferase | 2-Oxoglutarate + 5-Aminopentanoate <=> L-Glutamate + 5-Oxopentanoate | cytosol | 2.6.1.48 | - | -
2 aminoadipate transaminase | L-Glutamate + 2 Oxoadipate <=> 2-Oxoglutarate + L 2 Aminoadipate | cytosol | 2.6.1.39 | - | -
Glutarate-semialdehyde:NAD+ oxidoreductase | H2O + NAD+ + 5-Oxopentanoate => 2 H+ + NADH + Glutarate | cytosol | 1.2.1.20 | WP_021234013.1 or WP_031341511.1 | -
Glutaryl-CoA synthetase | ATP + CoA + Glutarate => ADP + Phosphate + Glutaryl-CoA | cytosol | 6.2.1.6 | WP_021236124.1 | -
Glutaryl-CoA dehydrogenase (citosol) | FAD + H+ + Glutaryl-CoA => Crotonoyl-CoA + CO2 + FADH2 | cytosol | 1.3.99.7 | - | -
Lysine racemase | L-Lysine <=> D-Lysine | cytosol | 5.1.1.9 | - | -
D Lysinepyruvate aminotransferase | Pyruvate + D-Lysine <=> D-Alanine + 6-Amino-2-oxohexanoate | cytosol | - | - | -
PPD2CSPp spontaneous cyclization reaction | 6-Amino-2-oxohexanoate <=> H2O + Delta1-Piperideine-2-carboxylate | cytosol | - | - | -
L PipecolateNADP 2 oxidoreductase | H+ + NADPH + Delta1-Piperideine-2-carboxylate => NADP+ + L-Pipecolate | cytosol | 1.5.1.21 | WP_081673840.1 | -
L Pipecolateoxygen 1 6 oxidoreductase | O2 + L-Pipecolate => H+ + Hydrogen peroxide + 2,3,4,5-Tetrahydropyridine-2-carboxylate | cytosol | 1.5.3.7 | - | -
AAPSAS | H+ + H2O + 2,3,4,5-Tetrahydropyridine-2-carboxylate <=> L 2 Aminoadipate 6 semialdehyde | cytosol | 1.2.1.31, 1.4.1.18 | - | -
L-aminoadipate-semialdehyde dehydrogenase (NADH) | H2O + NAD+ + L 2 Aminoadipate 6 semialdehyde => 2 H+ + NADH + L 2 Aminoadipate | cytosol | 1.2.1.31 | - | -
2 Oxoadipatelipoamde 2 oxidoreductase decarboxylating and acceptor succinylating | H+ + 2 Oxoadipate + Lipoamide => CO2 + S-Glutaryldihydrolipoamide | cytosol | 1.2.4.2 | WP_021233169.1 | -
Glutaryl CoAdihydrolipoamide S succinyltransferase | CoA + S-Glutaryldihydrolipoamide => Dihydrolipoamide + Glutaryl-CoA | cytosol | 2.3.1.61 | WP_021236125.1 | -

Subsystem: Lysine metabolism